Aminoacyl-tRNA synthetases in Candidatus Vallotia cooleyia

Genome GCF_020541305.1 (Betaproteobacteria); 21 of 26 orthologous groups present.

- AlaS, Alanyl-tRNA synthetase (COG0013; EC 6.1.1.7): GJV44_RS01125 (WP_226806676.1, 886 aa)
  tRNA(Ala) + L-alanine + ATP = L-alanyl-tRNA(Ala) + AMP + diphosphate
- ArgS, Arginyl-tRNA synthetase (COG0018; EC 6.1.1.19): GJV44_RS04010 (WP_226806438.1, 602 aa)
  tRNA(Arg) + L-arginine + ATP = L-arginyl-tRNA(Arg) + AMP + diphosphate
- AspS, Aspartyl-tRNA synthetase (COG0173; EC 6.1.1.12): GJV44_RS03730 (WP_226806913.1, 598 aa)
  tRNA(Asp) + L-aspartate + ATP = L-aspartyl-tRNA(Asp) + AMP + diphosphate
- CysS, Cysteinyl-tRNA synthetase (COG0215; EC 6.1.1.16): GJV44_RS02670 (WP_226806224.1, 466 aa)
  tRNA(Cys) + L-cysteine + ATP = L-cysteinyl-tRNA(Cys) + AMP + diphosphate
- GatA, Asp-tRNAAsn/Glu-tRNAGln amidotransferase A subunit or related amidase (COG0154; EC 6.3.5.7): GJV44_RS04185 (WP_226806468.1, 498 aa)
  L-glutamyl-tRNA(Gln) + L-glutamine + ATP + H2O = L-glutaminyl-tRNA(Gln) + L-glutamate + ADP + phosphate + H(+)
- GatB, Asp-tRNAAsn/Glu-tRNAGln amidotransferase B subunit (COG0064): GJV44_RS04180 (WP_226806467.1, 489 aa)
- GatC, Asp-tRNAAsn/Glu-tRNAGln amidotransferase C subunit (COG0721): GJV44_RS04190 (WP_226806469.1, 99 aa)
- GlyS, Glycyl-tRNA synthetase beta subunit (COG0751; EC 6.1.1.14): GJV44_RS03640 (WP_226806382.1, 700 aa)
  tRNA(Gly) + glycine + ATP = glycyl-tRNA(Gly) + AMP + diphosphate
- GlyQ, Glycyl-tRNA synthetase alpha subunit (COG0752; EC 6.1.1.14): GJV44_RS03635 (WP_226806381.1, 308 aa)
  tRNA(Gly) + glycine + ATP = glycyl-tRNA(Gly) + AMP + diphosphate
- HisS, Histidyl-tRNA synthetase (COG0124; EC 6.1.1.21): GJV44_RS00840 (WP_226806638.1, 445 aa)
  tRNA(His) + L-histidine + ATP = L-histidyl-tRNA(His) + AMP + diphosphate + H(+)
- IleS, Isoleucyl-tRNA synthetase (COG0060; EC 6.1.1.5): GJV44_RS01760 (WP_226806778.1, 945 aa)
  tRNA(Ile) + L-isoleucine + ATP = L-isoleucyl-tRNA(Ile) + AMP + diphosphate
- LeuS, Leucyl-tRNA synthetase (COG0495; EC 6.1.1.4): GJV44_RS01995 (WP_226806868.1, 864 aa)
  tRNA(Leu) + L-leucine + ATP = L-leucyl-tRNA(Leu) + AMP + diphosphate
- LysU, Lysyl-tRNA synthetase (class II) (COG1190; EC 6.1.1.6): GJV44_RS02770 (WP_226806252.1, 507 aa)
  tRNA(Lys) + L-lysine + ATP = L-lysyl-tRNA(Lys) + AMP + diphosphate
- PheS, Phenylalanyl-tRNA synthetase alpha subunit (COG0016; EC 6.1.1.20): GJV44_RS00975 (WP_226806657.1, 341 aa)
  tRNA(Phe) + L-phenylalanine + ATP = L-phenylalanyl-tRNA(Phe) + AMP + diphosphate + H(+)
- PheT, Phenylalanyl-tRNA synthetase beta subunit (COG0072; EC 6.1.1.20): GJV44_RS00970 (WP_226806656.1, 822 aa)
  tRNA(Phe) + L-phenylalanine + ATP = L-phenylalanyl-tRNA(Phe) + AMP + diphosphate + H(+)
- ProS, Prolyl-tRNA synthetase (COG0442; EC 6.1.1.15): GJV44_RS02105 (WP_226806834.1, 578 aa)
  tRNA(Pro) + L-proline + ATP = L-prolyl-tRNA(Pro) + AMP + diphosphate
- SerS, Seryl-tRNA synthetase (COG0172; EC 6.1.1.11): GJV44_RS01580 (WP_226806747.1, 452 aa)
  (1) tRNA(Ser) + L-serine + ATP = L-seryl-tRNA(Ser) + AMP + diphosphate + H(+). (2) tRNA(Sec) + L-serine + ATP = L-seryl-tRNA(Sec) + AMP + diphosphate + H(+)
- TrpS, Tryptophanyl-tRNA synthetase (COG0180; EC 6.1.1.2): GJV44_RS02710 (WP_226806238.1, 400 aa)
  tRNA(Trp) + L-tryptophan + ATP = L-tryptophyl-tRNA(Trp) + AMP + diphosphate + H(+)
- TyrS, Tyrosyl-tRNA synthetase (COG0162; EC 6.1.1.1): GJV44_RS03695 (WP_226806391.1, 414 aa)
  tRNA(Tyr) + L-tyrosine + ATP = L-tyrosyl-tRNA(Tyr) + AMP + diphosphate + H(+)
- ThrS, Threonyl-tRNA synthetase (COG0441; EC 6.1.1.3): GJV44_RS00995 (WP_226806659.1, 635 aa)
  tRNA(Thr) + L-threonine + ATP = L-threonyl-tRNA(Thr) + AMP + diphosphate + H(+)
- ValS, Valyl-tRNA synthetase (COG0525; EC 6.1.1.9): GJV44_RS01110 (WP_226806673.1, 953 aa)
  tRNA(Val) + L-valine + ATP = L-valyl-tRNA(Val) + AMP + diphosphate
Not found in this genome: AsnS (COG0017), GRS1 (COG0423), LysS (COG1384), MetG (COG0143), SepRS (COG2024)
